Capnocytophaga granulosa WGS1377

Carbohydrate-active enzymes of this genome, by CAZy family (locus or protein name [GenBank protein]).
Taxonomy ID: 45242
Lineage: cellular organisms; Bacteria; Pseudomonadati; FCB group; Bacteroidota/Chlorobiota group; Bacteroidota; Flavobacteriia; Flavobacteriales; Flavobacteriaceae; Capnocytophaga
Glycoside Hydrolases (GH) in 17 proteins; GlycosylTransferases (GT) in 33 proteins; Carbohydrate Esterases (CE) in 3 proteins; Carbohydrate-Binding Modules (CBM) in 6 proteins

GH2
  ACF3OG_07355 [XID61475.1]
GH3
  ACF3OG_02035 [XID62785.1]
  ACF3OG_06505 [XID61319.1]
GH6
  ACF3OG_09220 [XID61829.1]
GH13
  ACF3OG_05845 [XID63501.1]
GH23
  ACF3OG_02735 [XID62920.1]
GH23+CBM50
  ACF3OG_03675 [XID63099.1]
GH57
  ACF3OG_05815 [XID63495.1]
GH73
  ACF3OG_10015 [XID61987.1]
  ACF3OG_08175 [XID61632.1]
GH73+CBM50
  ACF3OG_02505 [XID62874.1]
GH78
  ACF3OG_06515 [XID61321.1]
GH97
  ACF3OG_11990 [XID62347.1]
GH133
  ACF3OG_05825 [XID63497.1]
GH171
  ACF3OG_02610 [XID62895.1]
GT2
  ACF3OG_01100 [XID62613.1]
  ACF3OG_02565 [XID62886.1]
  ACF3OG_02560 [XID62885.1]
  ACF3OG_02555 [XID62884.1]
  ACF3OG_12050 [XID62359.1]
  ACF3OG_00160 [XID62438.1]
  ACF3OG_01125 [XID62618.1]
  ACF3OG_02525 [XID62878.1]
  ACF3OG_04105 [XID63565.1]
  ACF3OG_06890 [XID61396.1]
  ACF3OG_00120 [XID62430.1]
  ACF3OG_01970 [XID62772.1]
  ACF3OG_11625 [XID62276.1]
GT3+GT35
  ACF3OG_09440 (GlgP) [XID61872.1]
GT4
  ACF3OG_01120 [XID62617.1]
  ACF3OG_02540 [XID62881.1]
  ACF3OG_05820 [XID63496.1]
  ACF3OG_01180 [XID62628.1]
  ACF3OG_08380 (BshA) [XID61671.1]
  ACF3OG_12150 [XID62379.1]
  ACF3OG_01090 [XID62611.1]
GT5
  ACF3OG_04160 (fragment) [XID63192.1]
GT9
  ACF3OG_11305 [XID62217.1]
GT11
  ACF3OG_02550 [XID62883.1]
GT19
  ACF3OG_10920 (LpxB) [XID62144.1]
GT28
  ACF3OG_07850 (MurG) [XID61569.1]
GT30
  ACF3OG_02705 [XID62914.1]
GT51
  ACF3OG_03855 (PbpC) [XID63132.1]
  ACF3OG_11620 [XID62275.1]
GT119
  ACF3OG_07925 [XID61583.1]
  ACF3OG_11760 (RodA) [XID62302.1]
GT122
  ACF3OG_01115 [XID62616.1]
CE4
  ACF3OG_03740 [XID63111.1]
CE11
  ACF3OG_02620 [XID62897.1]
CE14
  ACF3OG_10350 (Bshb1) [XID62041.1]
CBM38+GH32
  ACF3OG_04055 [XID63172.1]
CBM48+GH13
  ACF3OG_05835 [XID63499.1]
CBM50
  ACF3OG_00930 [XID62584.1]
CBM50+CBM50+CBM50
  ACF3OG_11100 [XID62178.1]